Pyrimidine synthesis in Lachnospiraceae nov ERR1022480
Subsystem of AGORA2 Lachnospiraceae nov ERR1022480, a genome-scale metabolic model of Lachnospiraceae nov ERR1022480, version 2.01. It holds 9 reactions and 18 genes.
Reactions are grouped by the subsystem they have in other AGORA2 strains.

reaction | equation | compartment | EC | gene rule | PMID
Carbamoyl-Phosphate Synthase (Glutamine-Hydrolysing) | 2 ATP + L-glutamine + H2O + Bicarbonate => 2 ADP + Carbamoyl phosphate + L-glutamate + 2 H+ + phosphate | cytoplasm | 6.3.5.5 | ERR1022480.contigs.RAST.CDS.2816 and ERR1022480.contigs.RAST.CDS.2815 | -
aspartate carbamoyltransferase | L-aspartate + Carbamoyl phosphate => N-Carbamoyl-L-aspartate + H+ + phosphate | cytoplasm | 2.1.3.2 | ERR1022480.contigs.RAST.CDS.933 or ERR1022480.contigs.RAST.CDS.932 | -
Dihydroorotase | (S)-dihydroorotate + H2O <=> N-Carbamoyl-L-aspartate + H+ | cytoplasm | 3.5.2.3 | ERR1022480.contigs.RAST.CDS.2117 | -
CTP Synthase (Glutamine) | ATP + L-glutamine + H2O + UTP => ADP + CTP + L-glutamate + 2 H+ + phosphate | cytoplasm | 6.3.4.2 | ERR1022480.contigs.RAST.CDS.595 | -
dihydoorotic acid dehydrogenase (quinone8) | (S)-dihydroorotate + Ubiquinone-8 => Orotate + Ubiquinol-8 | cytoplasm | 1.3.5.2 | ERR1022480.contigs.RAST.CDS.2110 and (ERR1022480.contigs.RAST.CDS.2109 or ERR1022480.contigs.RAST.CDS.2186) | -
Orotidine-5-phosphate pyrophosphate phosphoribosyltransferase | Orotate + 5-Phospho-alpha-D-ribose 1-diphosphate => Orotidine 5-phosphate + Diphosphate | cytoplasm | 2.4.2.10 | ERR1022480.contigs.RAST.CDS.2111 | -
Orotidine-5-Phosphate Decarboxylase | H+ + Orotidine 5-phosphate => CO2 + UMP | cytoplasm | 4.1.1.23 | ERR1022480.contigs.RAST.CDS.2118 | -
dihydroorotic acid (menaquinone-8) | (S)-dihydroorotate + Menaquinone 8 => Menaquinol 8 + Orotate | cytoplasm | 1.3.5.2 | ERR1022480.contigs.RAST.CDS.2110 and (ERR1022480.contigs.RAST.CDS.2186 or ERR1022480.contigs.RAST.CDS.2109) | -
yUMP synthetase | alpha-D-Ribose 5-phosphate + uracil <=> H2O + Pseudouridine 5-phosphate | cytoplasm | 4.2.1.70 | (ERR1022480.contigs.RAST.CDS.3035 and (ERR1022480.contigs.RAST.CDS.2843 or ERR1022480.contigs.RAST.CDS.2673)) or (unknown gene and (ERR1022480.contigs.RAST.CDS.1976 or ERR1022480.contigs.RAST.CDS.2101) and ERR1022480.contigs.RAST.CDS.1384 and ERR1022480.contigs.RAST.CDS.1387 and unknown genes | -

Genes: ERR1022480.contigs.RAST.CDS.933, ERR1022480.contigs.RAST.CDS.932, ERR1022480.contigs.RAST.CDS.2816, ERR1022480.contigs.RAST.CDS.2815, ERR1022480.contigs.RAST.CDS.595, ERR1022480.contigs.RAST.CDS.2110, ERR1022480.contigs.RAST.CDS.2109, ERR1022480.contigs.RAST.CDS.2186, ERR1022480.contigs.RAST.CDS.2117, ERR1022480.contigs.RAST.CDS.2118, ERR1022480.contigs.RAST.CDS.2111, ERR1022480.contigs.RAST.CDS.3035, ERR1022480.contigs.RAST.CDS.2843, ERR1022480.contigs.RAST.CDS.2673, ERR1022480.contigs.RAST.CDS.1976, ERR1022480.contigs.RAST.CDS.2101, ERR1022480.contigs.RAST.CDS.1384, ERR1022480.contigs.RAST.CDS.1387